Thiamine diphosphate biosynthesis in Xanthomonas campestris pv. campestris str. ATCC 33913

Class: Cofactor biosynthesis. Proteins placed by automatic annotation (unreviewed entries).

Sub-pathway: thiamine diphosphate from thiamine phosphate
Step 1 of 1: thiamine-phosphate kinase (EC 2.7.4.16). Genes: thiL (XCC0699, Q8PCM5)
  thiamine phosphate + ATP = thiamine diphosphate + ADP [RHEA:15913]

Not placed at a step:
Other members. Genes: thiD (XCC1735, Q8P9W2)
